Membrane Lipid Metabolism in Comamonas serinivorans DSM 26136
Subsystem of EMBL GEMs Comamonas serinivorans DSM 26136, a genome-scale metabolic model of Comamonas serinivorans DSM 26136. It holds 54 reactions and 45 genes.
The model file names no subsystems; reactions are grouped by the subsystem or pathway that their identifiers have in BiGG, VMH, KEGG or MetaCyc, so a group may be only a fragment of its pathway.

reaction | equation | compartment | EC | gene rule | PMID
ACOAD1f: Acyl-CoA dehydrogenase (butanoyl-CoA) | Butanoyl-CoA + FAD <-> Crotonoyl-CoA + FADH2 | cytosol | 1.3.99.3 | WP_087276239.1 or WP_087279272.1 or WP_087280124.1 or WP_087280899.1 or WP_087280901.1 or WP_087282165.1 or WP_087282398.1 or WP_087283359.1 | -
ECOAH1: 3-hydroxyacyl-CoA dehydratase (3-hydroxybutanoyl-CoA) | (S)-3-Hydroxybutanoyl-CoA <-> Crotonoyl-CoA + H2O | cytosol | 4.2.1.55 | WP_087278290.1 or WP_087279248.1 or WP_087280194.1 or WP_087281405.1 or WP_087282528.1 or WP_087282671.1 or WP_087282904.1 or WP_087283701.1 or WP_087284633.1 | -
ACOAD2f: Acyl-CoA dehydrogenase (hexanoyl-CoA) | FAD + Hexanoyl-CoA (n-C6:0CoA) <-> FADH2 + Trans-Hex-2-enoyl-CoA | cytosol | 1.3.99.3 | WP_087276239.1 or WP_087279272.1 or WP_087280124.1 or WP_087280899.1 or WP_087280901.1 or WP_087282165.1 or WP_087282398.1 or WP_087283359.1 | -
ECOAH2: 3-hydroxyacyl-CoA dehydratase (3-hydroxyhexanoyl-CoA) | (S)-3-Hydroxyhexanoyl-CoA <-> H2O + Trans-Hex-2-enoyl-CoA | cytosol | 4.2.1.74 | WP_087276168.1 or WP_087279248.1 or WP_087280194.1 or WP_087281405.1 or WP_087282528.1 or WP_087282671.1 or WP_087282904.1 or WP_087283701.1 or WP_087284633.1 | -
ACOAD3f: Acyl-CoA dehydrogenase (octanoyl-CoA) | FAD + Octanoyl-CoA (n-C8:0CoA) <-> FADH2 + Trans-Oct-2-enoyl-CoA | cytosol | 1.3.99.3 | WP_087276239.1 or WP_087279272.1 or WP_087280124.1 or WP_087280899.1 or WP_087280901.1 or WP_087282165.1 or WP_087283359.1 | -
ECOAH3: 3-hydroxyacyl-CoA dehydratase (3-hydroxyoctanoyl-CoA) | (S)-3-Hydroxyoctanoyl-CoA <-> H2O + Trans-Oct-2-enoyl-CoA | cytosol | 4.2.1.74 | WP_087276168.1 or WP_087279248.1 or WP_087280194.1 or WP_087281405.1 or WP_087282528.1 or WP_087282671.1 or WP_087282904.1 or WP_087283701.1 or WP_087284633.1 | -
ACOAD5f: Acyl-CoA dehydrogenase (dodecanoyl-CoA) | Dodecanoyl-CoA (n-C12:0CoA) + FAD -> Trans-Dodec-2-enoyl-CoA + FADH2 | cytosol | 1.3.99.3 | WP_087276239.1 or WP_087279272.1 or WP_087280124.1 or WP_087280899.1 or WP_087280901.1 or WP_087282165.1 or WP_087283359.1 | -
ECOAH5: 3-hydroxyacyl-CoA dehydratase (3-hydroxydodecanoyl-CoA) | (S)-3-Hydroxydodecanoyl-CoA <-> Trans-Dodec-2-enoyl-CoA + H2O | cytosol | 4.2.1.74 | WP_087279248.1 or WP_087280194.1 or WP_087281405.1 or WP_087282528.1 or WP_087282671.1 or WP_087282904.1 or WP_087283701.1 or WP_087284633.1 | -
ACOAD6f: Acyl-CoA dehydrogenase (tetradecanoyl-CoA) | FAD + Tetradecanoyl-CoA (n-C14:0CoA) <-> FADH2 + Trans-Tetradec-2-enoyl-CoA | cytosol | 1.3.99.3 | WP_087276239.1 or WP_087279272.1 or WP_087280124.1 or WP_087280899.1 or WP_087280901.1 or WP_087282165.1 or WP_087283359.1 | -
CTECOAI6: 3-cis-2-trans-enoyl-CoA isomerase | Tetradecenoyl-CoA (n-C14:1CoA) <-> Trans-Tetradec-2-enoyl-CoA | cytosol | 5.3.3.8 | WP_087280194.1 or WP_087281240.1 or WP_087281405.1 or WP_087282528.1 or WP_087282671.1 or WP_087282904.1 or WP_087283701.1 or WP_087284633.1 | -
ECOAH6: 3-hydroxyacyl-CoA dehydratase (3-hydroxytetradecanoyl-CoA) | (S)-3-Hydroxytetradecanoyl-CoA <-> H2O + Trans-Tetradec-2-enoyl-CoA | cytosol | 4.2.1.74 | WP_087276168.1 or WP_087279248.1 or WP_087280194.1 or WP_087281405.1 or WP_087282528.1 or WP_087282671.1 or WP_087282904.1 or WP_087283701.1 or WP_087284633.1 | -
ACOAD8f: Acyl-CoA dehydrogenase (octadecanoyl-CoA) | FAD + Stearoyl-CoA (n-C18:0CoA) <-> FADH2 + Trans-Octadec-2-enoyl-CoA | cytosol | - | WP_087276239.1 or WP_087279272.1 or WP_087280124.1 or WP_087280899.1 or WP_087280901.1 or WP_087282165.1 or WP_087283359.1 | -
CTECOAI8: 3-cis-2-trans-enoyl-CoA isomerase | Octadecenoyl-CoA (n-C18:1CoA) <-> Trans-Octadec-2-enoyl-CoA | cytosol | 5.3.3.8 | WP_087280194.1 or WP_087281240.1 or WP_087281405.1 or WP_087282528.1 or WP_087282671.1 or WP_087282904.1 or WP_087283701.1 or WP_087284633.1 | -
ECOAH8: 3-hydroxyacyl-CoA dehydratase (3-hydroxyoctadecanoyl-CoA) | (S)-3-Hydroxyoctadecanoyl-CoA <-> H2O + Trans-Octadec-2-enoyl-CoA | cytosol | 4.2.1.134 | WP_087280194.1 or WP_087281405.1 or WP_087282528.1 or WP_087282671.1 or WP_087282904.1 or WP_087283701.1 or WP_087284633.1 | -
CTECOAI7: 3-cis-2-trans-enoyl-CoA isomerase | Hexadecenoyl-CoA (n-C16:1CoA) <-> Trans-Hexadec-2-enoyl-CoA | cytosol | 5.3.3.8 | WP_087280194.1 or WP_087281240.1 or WP_087281405.1 or WP_087282528.1 or WP_087282671.1 or WP_087282904.1 or WP_087283701.1 or WP_087284633.1 | -
ACOAD7f: Acyl-CoA dehydrogenase (hexadecanoyl-CoA) | FAD + Palmitoyl-CoA (n-C16:0CoA) <-> FADH2 + Trans-Hexadec-2-enoyl-CoA | cytosol | 1.3.99.3 | WP_087276239.1 or WP_087279272.1 or WP_087280124.1 or WP_087280899.1 or WP_087280901.1 or WP_087282165.1 or WP_087283359.1 | -
ECOAH7: 3-hydroxyacyl-CoA dehydratase (3-hydroxyhexadecanoyl-CoA) | (S)-3-Hydroxyhexadecanoyl-CoA <-> H2O + Trans-Hexadec-2-enoyl-CoA | cytosol | 4.2.1.74 | WP_087276168.1 or WP_087279248.1 or WP_087280194.1 or WP_087281405.1 or WP_087282528.1 or WP_087282671.1 or WP_087282904.1 or WP_087283701.1 or WP_087284633.1 | -
ACACT1r: Acetyl-CoA C-acetyltransferase | 2 Acetyl-CoA <-> Acetoacetyl-CoA + CoA | cytosol | 2.3.1.9 | WP_087277499.1 or WP_087278293.1 or WP_087278398.1 or WP_087278968.1 or WP_087279436.1 or WP_087280418.1 or WP_087281458.1 or WP_087283351.1 | -
HACD1: 3-hydroxyacyl-CoA dehydrogenase (acetoacetyl-CoA) | Acetoacetyl-CoA + H+ + NADH <-> (S)-3-Hydroxybutanoyl-CoA + NAD+ | cytosol | 1.1.1.35 | WP_087283561.1 | -
HACD1i: 3-hydroxyacyl-CoA dehydrogenase (acetoacetyl-CoA) | (S)-3-Hydroxybutanoyl-CoA + NAD+ -> Acetoacetyl-CoA + H+ + NADH | cytosol | 1.1.1.35 | WP_087278290.1 or WP_087281240.1 or WP_087284214.1 | -
KAT1: 3-ketoacyl-CoA thiolase | Acetoacetyl-CoA + CoA -> 2 Acetyl-CoA | cytosol | 2.3.1.9 | WP_087278968.1 or WP_087283548.1 | -
ACACT2r: Acetyl-CoA C-acyltransferase (butanoyl-CoA) (r) | Acetyl-CoA + Butanoyl-CoA <-> 3-Oxohexanoyl-CoA + CoA | cytosol | 2.3.1.9 | WP_087278968.1 or WP_087279436.1 or WP_087280418.1 or WP_087281458.1 or WP_087283351.1 | -
HACD2: 3-hydroxyacyl-CoA dehydrogenase (3-oxohexanoyl-CoA) | 3-Oxohexanoyl-CoA + H+ + NADH <-> (S)-3-Hydroxyhexanoyl-CoA + NAD+ | cytosol | 1.1.1.35 | WP_087283355.1 or WP_087283561.1 | -
HACD2i: 3-hydroxyacyl-CoA dehydrogenase (3-oxohexanoyl-CoA) | (S)-3-Hydroxyhexanoyl-CoA + NAD+ -> 3-Oxohexanoyl-CoA + H+ + NADH | cytosol | 1.1.1.35 | WP_087281240.1 or WP_087284214.1 | -
ACACT3r: Acetyl-CoA C-acyltransferase (hexanoyl-CoA) (r) | Acetyl-CoA + Hexanoyl-CoA (n-C6:0CoA) <-> 3-Oxooctanoyl-CoA + CoA | cytosol | 2.3.1.9 | WP_087278968.1 or WP_087279436.1 or WP_087281458.1 or WP_087283351.1 | -
HACD3: 3-hydroxyacyl-CoA dehydrogenase (3-oxooctanoyl-CoA) | 3-Oxooctanoyl-CoA + H+ + NADH <-> (S)-3-Hydroxyoctanoyl-CoA + NAD+ | cytosol | 1.1.1.35 | WP_087283355.1 or WP_087283561.1 | -
HACD3i: 3-hydroxyacyl-CoA dehydrogenase (3-oxooctanoyl-CoA) | (S)-3-Hydroxyoctanoyl-CoA + NAD+ -> 3-Oxooctanoyl-CoA + H+ + NADH | cytosol | 1.1.1.35 | WP_087281240.1 or WP_087284214.1 | -
ACACT4r: Acetyl-CoA C-acyltransferase (octanoyl-CoA) (r) | Acetyl-CoA + Octanoyl-CoA (n-C8:0CoA) <-> 3-Oxodecanoyl-CoA + CoA | cytosol | 2.3.1.9 | WP_087278968.1 or WP_087279436.1 or WP_087281458.1 or WP_087283351.1 | -
HACD4: 3-hydroxyacyl-CoA dehydrogenase (3-oxodecanoyl-CoA) | 3-Oxodecanoyl-CoA + H+ + NADH <-> (S)-3-Hydroxydecanoyl-CoA + NAD+ | cytosol | 1.1.1.35 | WP_087283355.1 or WP_087283561.1 | -
ECOAH4: 3-hydroxyacyl-CoA dehydratase (3-hydroxydecanoyl-CoA) | (S)-3-Hydroxydecanoyl-CoA <-> Trans-Dec-2-enoyl-CoA + H2O | cytosol | 4.2.1.74 | WP_087276168.1 or WP_087279248.1 or WP_087280194.1 or WP_087281405.1 or WP_087282528.1 or WP_087282671.1 or WP_087282904.1 or WP_087283701.1 or WP_087284633.1 | -
ACOAD4f: Acyl-CoA dehydrogenase (decanoyl-CoA) | Decanoyl-CoA (n-C10:0CoA) + FAD <-> Trans-Dec-2-enoyl-CoA + FADH2 | cytosol | 1.3.99.3 | WP_087276239.1 or WP_087279272.1 or WP_087280124.1 or WP_087280899.1 or WP_087280901.1 or WP_087282165.1 or WP_087283359.1 | -
HACD4i: 3-hydroxyacyl-CoA dehydrogenase (3-oxodecanoyl-CoA) | (S)-3-Hydroxydecanoyl-CoA + NAD+ -> 3-Oxodecanoyl-CoA + H+ + NADH | cytosol | 1.1.1.35 | WP_087281240.1 or WP_087284214.1 | -
ACACT6r: Acetyl-CoA C-acyltransferase (dodecanoyl-CoA) (r) | Acetyl-CoA + Dodecanoyl-CoA (n-C12:0CoA) <-> 3-Oxotetradecanoyl-CoA + CoA | cytosol | 2.3.1.9 | WP_087278968.1 or WP_087279436.1 or WP_087281458.1 or WP_087283351.1 | -
HACD6: 3-hydroxyacyl-CoA dehydrogenase (3-oxotetradecanoyl-CoA) | 3-Oxotetradecanoyl-CoA + H+ + NADH <-> (S)-3-Hydroxytetradecanoyl-CoA + NAD+ | cytosol | 1.1.1.35 | WP_087283355.1 or WP_087283561.1 | -
HACD6i: 3-hydroxyacyl-CoA dehydrogenase (3-oxotetradecanoyl-CoA) | (S)-3-Hydroxytetradecanoyl-CoA + NAD+ -> 3-Oxotetradecanoyl-CoA + H+ + NADH | cytosol | 1.1.1.35 | WP_087281240.1 or WP_087284214.1 | -
ACACT7r: Acetyl-CoA C-acyltransferase (tetradecanoyl-CoA) (r) | Acetyl-CoA + Tetradecanoyl-CoA (n-C14:0CoA) <-> 3-Oxohexadecanoyl-CoA + CoA | cytosol | 2.3.1.9 | WP_087278968.1 or WP_087279436.1 or WP_087281458.1 or WP_087283351.1 | -
HACD7: 3-hydroxyacyl-CoA dehydrogenase (3-oxohexadecanoyl-CoA) | 3-Oxohexadecanoyl-CoA + H+ + NADH <-> (S)-3-Hydroxyhexadecanoyl-CoA + NAD+ | cytosol | 1.1.1.35 | WP_087283355.1 or WP_087283561.1 | -
HACD7i: 3-hydroxyacyl-CoA dehydrogenase (3-oxohexadecanoyl-CoA) | (S)-3-Hydroxyhexadecanoyl-CoA + NAD+ -> 3-Oxohexadecanoyl-CoA + H+ + NADH | cytosol | 1.1.1.35 | WP_087281240.1 or WP_087284214.1 | -
ACACT8r: Acetyl-CoA acyltransferase (hexadecanoyl-CoA), (r) | 3-Oxooctadecanoyl-CoA + CoA <-> Acetyl-CoA + Palmitoyl-CoA (n-C16:0CoA) | cytosol | - | WP_087278968.1 or WP_087279436.1 or WP_087281458.1 | -
ACCOAC: Acetyl-CoA carboxylase | Acetyl-CoA + ATP + Bicarbonate -> ADP + H+ + Malonyl-CoA + Phosphate | cytosol | 6.4.1.2 | WP_087279172.1 and WP_087282130.1 and WP_087282574.1 and WP_087282576.1 | -
MCOATA: Malonyl-CoA-ACP transacylase | Acyl carrier protein + Malonyl-CoA <-> CoA + Malonyl-[acyl-carrier protein] | cytosol | 2.3.1.86 | WP_087277245.1 or (WP_028603046.1 and WP_087277245.1) | -
C120SN: Fatty acid biosynthesis (n-C12:0) | Acetoacetyl-ACP + 14 H+ + 4 Malonyl-[acyl-carrier protein] + 10 NADPH -> 4 Acyl carrier protein + 4 CO2 + Dodecanoyl-ACP (n-C12:0ACP) + 5 H2O + 10 NADP+ | cytosol | - | (WP_087276020.1 and WP_087281446.1 and WP_087284089.1 and WP_087284094.1) or (WP_087281446.1 and WP_087282288.1 and WP_087284089.1 and WP_087284094.1) | -
ACOATA: Acetyl-CoA ACP transacylase | Acyl carrier protein + Acetyl-CoA <-> Acetyl-ACP + CoA | cytosol | 2.3.1.86 | WP_087277242.1 or WP_087283905.1 or WP_087284094.1 or (WP_028603046.1 and WP_087277242.1) | -
KAS14: Beta-ketoacyl-ACP synthase | Acetyl-ACP + H+ + Malonyl-[acyl-carrier protein] -> Acyl carrier protein + Acetoacetyl-ACP + CO2 | cytosol | 2.3.1.86 | WP_087277242.1 or WP_087281751.1 or WP_087283905.1 or WP_087284094.1 | -
C140SN: Fatty acid biosynthesis (n-C14:0) | Acetoacetyl-ACP + 17 H+ + 5 Malonyl-[acyl-carrier protein] + 12 NADPH -> 5 Acyl carrier protein + 5 CO2 + 6 H2O + Myristoyl-ACP (n-C14:0ACP) + 12 NADP+ | cytosol | - | (WP_087276020.1 and WP_087281446.1 and WP_087284089.1 and WP_087284094.1) or (WP_087281446.1 and WP_087282288.1 and WP_087284089.1 and WP_087284094.1) | -
C160SN: Fatty acid biosynthesis (n-C16:0) | Acetoacetyl-ACP + 20 H+ + 6 Malonyl-[acyl-carrier protein] + 14 NADPH -> 6 Acyl carrier protein + 6 CO2 + 7 H2O + 14 NADP+ + Palmitoyl-ACP (n-C16:0ACP) | cytosol | - | (WP_087276020.1 and WP_087281446.1 and WP_087284089.1 and WP_087284094.1) or (WP_087281446.1 and WP_087282288.1 and WP_087284089.1 and WP_087284094.1) | -
KAS16: 3-hydroxy-myristoyl-ACP synthesis | Dodecanoyl-ACP (n-C12:0ACP) + 2 H+ + Malonyl-[acyl-carrier protein] + NADPH -> (R)-3-Hydroxytetradecanoyl-[acyl-carrier protein] + Acyl carrier protein + CO2 + NADP+ | cytosol | - | WP_087284089.1 and WP_087284094.1 | -
KAS15: Beta-ketoacyl-ACP synthase (2) | Acetyl-CoA + H+ + Malonyl-[acyl-carrier protein] -> Acetoacetyl-ACP + CO2 + CoA | cytosol | 2.3.1.180 | WP_087277242.1 or WP_087284094.1 | -
MACPD: Malonyl-ACP decarboxylase | H+ + Malonyl-[acyl-carrier protein] -> Acetyl-ACP + CO2 | cytosol | 4.1.1.87 | WP_087277242.1 or WP_087281751.1 or WP_087283905.1 or WP_087284094.1 | -
ACACT5r: Acetyl-CoA C-acyltransferase (decanoyl-CoA) (r) | 3-Oxododecanoyl-CoA + CoA -> Acetyl-CoA + Decanoyl-CoA (n-C10:0CoA) | cytosol | 2.3.1.9 | WP_087278968.1 or WP_087279436.1 or WP_087281458.1 or WP_087283351.1 | -
HACD5: 3-hydroxyacyl-CoA dehydrogenase (3-oxododecanoyl-CoA) | 3-Oxododecanoyl-CoA + H+ + NADH <-> (S)-3-Hydroxydodecanoyl-CoA + NAD+ | cytosol | 1.1.1.35 | WP_087283355.1 or WP_087283561.1 | -
HACD5i: 3-hydroxyacyl-CoA dehydrogenase (3-oxododecanoyl-CoA) | (S)-3-Hydroxydodecanoyl-CoA + NAD+ -> 3-Oxododecanoyl-CoA + H+ + NADH | cytosol | 1.1.1.35 | WP_087281240.1 or WP_087284214.1 | -
HACD8: 3-hydroxyacyl-CoA dehydrogenase (3-oxooctadecanoyl-CoA), peroxisomal | 3-Oxooctadecanoyl-CoA + H+ + NADH <-> (S)-3-Hydroxyoctadecanoyl-CoA + NAD+ | cytosol | 1.1.1.35 | WP_087283561.1 | -
HACD8i: 3-hydroxyacyl-CoA dehydrogenase (3-oxooctadecanoyl-CoA) | (S)-3-Hydroxyoctadecanoyl-CoA + NAD+ -> 3-Oxooctadecanoyl-CoA + H+ + NADH | cytosol | 1.1.1.35 | WP_087281240.1 | -